# Protein biosynthesis > ribosome biogenesis > large ribosomal subunit (LSU) > LSU processome > pre-60S ribosomal subunit nuclear export > NOC export complexes > component NOC3

Organism: Durio zibethinus
Source: MapMan bin assignment (PLAZA 5.0)

Genes assigned to this bin (1):
- Duzib213G0752

Identifier: 17.1.2.2.2.1.3
Parent bin: Protein biosynthesis > ribosome biogenesis > large ribosomal subunit (LSU) > LSU processome > pre-60S ribosomal subunit nuclear export > NOC export complexes
